Fatty acid biosynthesis in Paenirhodobacter huangdaonensis

Class: Lipid metabolism. Proteins placed by automatic annotation (unreviewed entries).

Member: enoyl-[acyl-carrier-protein] reductase (NADH) (EC 1.3.1.9). Genes: EOW66_14145 (A0A3S3M8E0), fabI (EOW66_03545, A0A3S3NBN8), fabI (EOW66_03145, A0A443LWP1)
  a 2,3-saturated acyl-[ACP] + NAD(+) = a (2E)-enoyl-[ACP] + NADH + H(+) [RHEA:10240]
Member: beta-ketoacyl-[acyl-carrier-protein] synthase III (EC 2.3.1.180). Genes: fabH (EOW66_03900, A0A443LX08)
  malonyl-[ACP] + acetyl-CoA + H(+) = 3-oxobutanoyl-[ACP] + CO2 + CoA [RHEA:12080]
Member: 3-hydroxyacyl-[acyl-carrier-protein] dehydratase (EC 4.2.1.59). Genes: EOW66_14135 (A0A443LNN5)
  a (3R)-hydroxyacyl-[ACP] = a (2E)-enoyl-[ACP] + H2O [RHEA:13097]
Member: 3-oxoacyl-[acyl-carrier-protein] reductase (EC 1.1.1.100). Genes: fabG (EOW66_16095, A0A3S3LB72)
  a (3R)-hydroxyacyl-[ACP] + NADP(+) = a 3-oxoacyl-[ACP] + NADPH + H(+) [RHEA:17397]
Member: beta-ketoacyl-[acyl-carrier-protein] synthase I (EC 2.3.1.41); beta-ketoacyl-[acyl-carrier-protein] synthase II (EC 2.3.1.179). Genes: fabF (EOW66_16110, A0A443LLF2)
  a fatty acyl-[ACP] + malonyl-[ACP] + H(+) = a 3-oxoacyl-[ACP] + holo-[ACP] + CO2 [RHEA:22836]
  (9Z)-hexadecenoyl-[ACP] + malonyl-[ACP] + H(+) = 3-oxo-(11Z)-octadecenoyl-[ACP] + holo-[ACP] + CO2 [RHEA:55040]
Other members. Genes: accB (EOW66_10085, A0A3S3LTI6), acpP (EOW66_16100, A0A3S3M7W5), EOW66_06275 (A0A3S4MIH0)
